MapMan bin: Cytoskeleton organisation > microfilament network > actin polymerisation
Species: Digitaria exilis
Database: MapMan bin assignment (PLAZA 5.0)
Identifier: 20.2.2
Parent bin: Cytoskeleton organisation > microfilament network
Child terms with annotated genes: Cytoskeleton organisation > microfilament network > actin polymerisation > Arp2/3 actin polymerization initiation complex (19); Cytoskeleton organisation > microfilament network > actin polymerisation > SCAR/WAVE ARP2/3-activating complex (22); Cytoskeleton organisation > microfilament network > actin polymerisation > profilin actin nucleation protein (8); Cytoskeleton organisation > microfilament network > actin polymerisation > fimbrin actin-crosslinking factor (11); Cytoskeleton organisation > microfilament network > actin polymerisation > villin actin-crosslinking factor (13); Cytoskeleton organisation > microfilament network > actin polymerisation > formin actin filament elongation factor activities (35); Cytoskeleton organisation > microfilament network > actin polymerisation > actin capping protein heterodimer (4); Cytoskeleton organisation > microfilament network > actin polymerisation > actin-depolymerizing factor (ADF) (20)

Cytoskeleton organisation > microfilament network > actin polymerisation > Arp2/3 actin polymerization initiation complex (19):
Dexi1A01G0010330, Dexi1A01G0019410, Dexi1A01G0031460, Dexi1B01G0009720, Dexi1B01G0018060, Dexi1B01G0030420, Dexi4A01G0009280, Dexi4B01G0009660, Dexi4B01G0017640, Dexi5A01G0022050, Dexi5B01G0022150, Dexi6A01G0002510, Dexi6B01G0002420, Dexi7A01G0012350, Dexi7B01G0013050, Dexi8A01G0012520, Dexi8B01G0011340, Dexi9A01G0001220, Dexi9B01G0001130

Cytoskeleton organisation > microfilament network > actin polymerisation > SCAR/WAVE ARP2/3-activating complex (22):
Dexi5B01G0017600, Dexi3A01G0015230, DexiUA01G0020100, Dexi9B01G0003360, Dexi5A01G0020740, Dexi5B01G0000450, Dexi3B01G0015470, Dexi9B01G0046740, Dexi6B01G0002950, Dexi5A01G0017270, DexiUA01G0000370, Dexi9A01G0047350, Dexi5B01G0002420, Dexi9A01G0038260, Dexi5A01G0002360, Dexi5B01G0020830, Dexi5B01G0027880, Dexi9A01G0003620, Dexi9B01G0037210, Dexi6A01G0003080, Dexi1B01G0031320, Dexi5A01G0000450

Cytoskeleton organisation > microfilament network > actin polymerisation > profilin actin nucleation protein (8):
Dexi5A01G0003460, Dexi3A01G0018480, Dexi5B01G0026650, Dexi5A01G0026400, Dexi4A01G0003720, Dexi3B01G0018950, Dexi5B01G0003500, Dexi4B01G0003840

Cytoskeleton organisation > microfilament network > actin polymerisation > fimbrin actin-crosslinking factor (11):
Dexi1A01G0018850 Dexi1A01G0025560 Dexi1B01G0017490 Dexi1B01G0024440 Dexi5A01G0016370 Dexi5B01G0016670 Dexi7A01G0004250 Dexi7A01G0004260 Dexi7B01G0005190 Dexi7B01G0005200 Dexi9B01G0044840

Cytoskeleton organisation > microfilament network > actin polymerisation > villin actin-crosslinking factor (13):
Dexi3A01G0011840, Dexi3B01G0011990, Dexi4A01G0004320, Dexi4A01G0019630, Dexi4B01G0006550, Dexi4B01G0019140, Dexi5A01G0038990, Dexi5B01G0038710, Dexi7A01G0018030, Dexi7B01G0018670, Dexi9A01G0035320, Dexi9B01G0033980, Dexi9B01G0033990

Cytoskeleton organisation > microfilament network > actin polymerisation > formin actin filament elongation factor activities (35):
Dexi1A01G0004890, Dexi1A01G0026890, Dexi1A01G0030050, Dexi1B01G0004760, Dexi1B01G0025740, Dexi1B01G0028900, Dexi2A01G0023280, Dexi2A01G0029280, Dexi2A01G0031790, Dexi2A01G0032060, Dexi2A01G0032100, Dexi2B01G0021970, Dexi2B01G0028150, Dexi2B01G0030650, Dexi2B01G0030920, Dexi2B01G0030950, Dexi3A01G0007860, Dexi3A01G0033550, Dexi3B01G0007830, Dexi5A01G0009230, Dexi5A01G0035420, Dexi5B01G0009670, Dexi5B01G0035420, Dexi6A01G0009950, Dexi6A01G0014200,
Dexi6B01G0008860, Dexi6B01G0012500, Dexi7A01G0008920, Dexi7B01G0000190, Dexi7B01G0009840, Dexi9A01G0025320, Dexi9A01G0043790, Dexi9B01G0024740, Dexi9B01G0043000, DexiUA01G0006580

Cytoskeleton organisation > microfilament network > actin polymerisation > actin capping protein heterodimer (4):
Dexi2A01G0036620, Dexi2B01G0035250, Dexi9A01G0034010, Dexi9B01G0032810

Cytoskeleton organisation > microfilament network > actin polymerisation > actin-depolymerizing factor (ADF) (20):
Dexi3B01G0009070, Dexi9B01G0030000, Dexi9B01G0003020, Dexi3A01G0008930, Dexi9A01G0041520, Dexi9B01G0038590, Dexi9B01G0006240, Dexi9B01G0003030, Dexi3A01G0008940, Dexi9A01G0003290, Dexi2B01G0025410, Dexi2A01G0026760, Dexi9A01G0031130, Dexi9A01G0006550, Dexi3B01G0009060, Dexi7B01G0015800, Dexi1A01G0022560, Dexi1B01G0021550, Dexi9B01G0040720, Dexi9A01G0003280
